Organism: Ehrlichia chaffeensis str. Arkansas. Proteins placed by automatic annotation (unreviewed entries).

Sub-pathway: 2-hydroxy-3-oxobutyl phosphate from D-ribulose 5-phosphate
Step 1 of 1: 3,4-dihydroxy-2-butanone-4-phosphate synthase (EC 4.1.99.12). Genes: ribB (ECH_0134, Q2GHX1)
  D-ribulose 5-phosphate = (2S)-2-hydroxy-3-oxobutyl phosphate + formate + H(+) [RHEA:18457]

Sub-pathway: 5-amino-6-(D-ribitylamino)uracil from GTP
Step 1 of 4: GTP cyclohydrolase II (EC 3.5.4.25). Genes: ECH_0045 (Q2GI56)
  GTP + 4 H2O = 2,5-diamino-6-hydroxy-4-(5-phosphoribosylamino)-pyrimidine + formate + 2 phosphate + 3 H(+) [RHEA:23704]
Step 2 of 4: diaminohydroxyphosphoribosylaminopyrimidine deaminase (EC 3.5.4.26); 5-amino-6-(5-phosphoribosylamino)uracil reductase (EC 1.1.1.193). Genes: ribD (ECH_0169, Q2GHT9)
  2,5-diamino-6-hydroxy-4-(5-phosphoribosylamino)-pyrimidine + H2O + H(+) = 5-amino-6-(5-phospho-D-ribosylamino)uracil + NH4(+) [RHEA:21868]
  5-amino-6-(5-phospho-D-ribitylamino)uracil + NADP(+) = 5-amino-6-(5-phospho-D-ribosylamino)uracil + NADPH + H(+) [RHEA:17845]

Sub-pathway: riboflavin from 2-hydroxy-3-oxobutyl phosphate and 5-amino-6-(D-ribitylamino)uracil
Step 1 of 2: 6,7-dimethyl-8-ribityllumazine synthase (EC 2.5.1.78). Genes: ribE-2 (ECH_0783, Q2GG52)
  (2S)-2-hydroxy-3-oxobutyl phosphate + 5-amino-6-(D-ribitylamino)uracil = 6,7-dimethyl-8-(1-D-ribityl)lumazine + phosphate + 2 H2O + H(+) [RHEA:26152]

Pathway: riboflavin biosynthesis (cofactor biosynthesis) in Ehrlichia chaffeensis str. Arkansas.
